23S rRNA modification in Kerstersia gyiorum SWMUKG01

Genome GCF_004551665.1 (Betaproteobacteria); 5 of 12 orthologous groups present.

- RlmE, 23S rRNA U2552 (ribose-2'-O)-methylase RlmE/FtsJ (COG0293; EC 2.1.1.166): EHF36_RS11685 (WP_068370230.1, 211 aa)
- RlmH, 23S rRNA pseudoU1915 N3-methylase RlmH (COG1576; EC 2.1.1.177): EHF36_RS04975 (WP_068373932.1, 156 aa)
- RlmJ, 23S rRNA A2030 N6-methylase RlmJ (COG2961; EC 2.1.1.266): EHF36_RS08970 (WP_130487520.1, 286 aa)
- RlmN, 23S rRNA A2503 and tRNA A37 adenine C2-methylase RlmN (COG0820; EC 2.1.1.192): EHF36_RS04675 (WP_134838174.1, 359 aa), EHF36_RS06815 (WP_083969448.1, 426 aa)
- RluA, 23S rRNA- or tRNA-specific pseudouridine synthase RluA (COG0564; EC 5.4.99.28;EC 5.4.99.29): EHF36_RS11485 (WP_134838643.1, 321 aa), EHF36_RS13870 (WP_083969348.1, 328 aa)
Not found in this genome: RlmF (COG3129), RlmK (COG1092), RlmL (COG0116), RlmM (COG2933), RlhA (COG0826), MrnC (COG1939), YhaM (COG3481)
